Organism: Saccharomonospora piscinae. Proteins placed by automatic annotation (unreviewed entries).

Sub-pathway: UDP-alpha-D-glucuronate from UDP-alpha-D-glucose
Step 1 of 1: UDP-glucose 6-dehydrogenase (EC 1.1.1.22). Genes: B1813_20770 (A0A1V8ZX60)
  UDP-alpha-D-glucose + 2 NAD(+) + H2O = UDP-alpha-D-glucuronate + 2 NADH + 3 H(+) [RHEA:23596]

Pathway: UDP-alpha-D-glucuronate biosynthesis (nucleotide-sugar biosynthesis) in Saccharomonospora piscinae.
